Glycolysis in Weissella kandleri

Class: Carbohydrate degradation. Proteins placed by automatic annotation (unreviewed entries).

Sub-pathway: D-glyceraldehyde 3-phosphate and glycerone phosphate from D-glucose
Step 2 of 4: glucose-6-phosphate isomerase (EC 5.3.1.9). Genes: pgi (IV73_GL000601, A0A0R2JDP2)
  alpha-D-glucose 6-phosphate = beta-D-fructose 6-phosphate [RHEA:11816]

Sub-pathway: D-glyceraldehyde 3-phosphate from glycerone phosphate
Step 1 of 1: triose-phosphate isomerase (EC 5.3.1.1). Genes: IV73_GL000630 (A0A0R2JJK7)
  D-glyceraldehyde 3-phosphate = dihydroxyacetone phosphate [RHEA:18585]

Sub-pathway: pyruvate from D-glyceraldehyde 3-phosphate
Step 2 of 5: phosphoglycerate kinase (EC 2.7.2.3). Genes: pgk (IV73_GL000639, A0A0R2JDQ0)
  (2R)-3-phosphoglycerate + ATP = (2R)-3-phospho-glyceroyl phosphate + ADP [RHEA:14801]
Step 3 of 5: phosphoglycerate mutase (2,3-diphosphoglycerate-dependent) (EC 5.4.2.11); phosphoglycerate mutase (2,3-diphosphoglycerate-independent) (EC 5.4.2.12). Genes: gpmA (IV73_GL000538, A0A0R2JN04)
  (2R)-2-phosphoglycerate = (2R)-3-phosphoglycerate [RHEA:15901]
Step 4 of 5: phosphopyruvate hydratase (EC 4.2.1.11). Genes: eno (IV73_GL000631, A0A0R2JHX7)
  (2R)-2-phosphoglycerate = phosphoenolpyruvate + H2O [RHEA:10164]
Step 5 of 5: pyruvate kinase (EC 2.7.1.40). Genes: IV73_GL000024 (A0A0R2JM97)
  pyruvate + ATP = phosphoenolpyruvate + ADP + H(+) [RHEA:18157]
